EMBL GEMs Desulfovibrio ferrireducens DSM 16995: Alternate Carbon Metabolism
Organism: Desulfovibrio ferrireducens DSM 16995
57 reactions and 59 genes.
The model file names no subsystems; reactions are grouped by the subsystem or pathway that their identifiers have in BiGG, VMH, KEGG or MetaCyc, so a group may be only a fragment of its pathway.

reaction | equation | compartment | EC | gene rule | PMID
Arabinose-5-phosphate isomerase | D-Ribulose 5-phosphate <-> D-Arabinose 5-phosphate | cytosol | 5.3.1.13 | WP_092158384.1 | -
N-acetylmuramate 6-phosphate hydrolase | N-acetylmuramate 6-phosphate + H2O -> N-Acetyl-D-glucosamine 6-phosphate + D-Lactate | cytosol | 4.2.1.126 | - | -
N-acetylglucosamine-6-phosphate deacetylase | N-Acetyl-D-glucosamine 6-phosphate + H2O -> Acetate + D-Glucosamine 6-phosphate | cytosol | 3.5.1.25 | WP_092157386.1 | -
Glucosamine-6-phosphate deaminase | D-Glucosamine 6-phosphate + H2O -> D-Fructose 6-phosphate + Ammonium | cytosol | 3.5.99.6 | WP_092157384.1 | -
Mannose-6-phosphate isomerase | D-Mannose 6-phosphate <-> D-Fructose 6-phosphate | cytosol | 5.3.1.8 | WP_092159518.1 | -
N-Acetylneuraminate lyase | N-Acetylneuraminate -> N-Acetyl-D-mannosamine + Pyruvate | cytosol | 4.1.3.3 | - | -
Alcohol dehydrogenase (methanol) | Methanol + NAD+ <-> Formaldehyde + H+ + NADH | cytosol | 1.1.1.244 | WP_092160853.1 | -
Alcohol dehydrogenase (glycerol) | D-Glyceraldehyde + H+ + NADH <-> Glycerol + NAD+ | cytosol | 1.1.1.72 | WP_092157468.1 | -
Glycerol kinase | ATP + Glycerol -> ADP + Glycerol 3-phosphate + H+ | cytosol | 2.7.1.30 | WP_092161743.1 | -
Glycerol-3-phosphate dehydrogenase (NADP) | Glycerol 3-phosphate + NADP+ <-> Dihydroxyacetone phosphate + H+ + NADPH | cytosol | 1.1.1.94 | WP_092160273.1 | -
Alkaline phosphatase | Dihydroxyacetone phosphate + H2O -> Dihydroxyacetone + Phosphate | cytosol | 3.1.3.2 | WP_092161186.1 | -
Alcohol dehydrogenase (butanol) | NAD+ + Butanol <-> Butanal + H+ + NADH | cytosol | 1.1.1, 1.1.1.- | WP_092157468.1 or WP_092160853.1 | -
Aldehyde dehydrogenase (butanal, NAD) | Butanal + H2O + NAD+ -> Butyrate (n-C4:0) + 2 H+ + NADH | cytosol | - | - | -
Butyraldehyde:ferredoxin oxidoreductase | Butanal + H2O + Ferredoxin (oxidized form 4:2) <-> Butyrate (n-C4:0) + 3 H+ + Ferredoxin (reduced form 4:2) | cytosol | - | WP_092161122.1 | -
Pyruvate synthase | 2-Oxobutanoate + CoA + Ferredoxin (oxidized form 4:2) <-> CO2 + H+ + Propanoyl-CoA + Ferredoxin (reduced form 4:2) | cytosol | - | WP_092157948.1 and WP_092157950.1 and WP_092157952.1 and WP_092157954.1 | -
4-methyl-2-oxopentaoate dehydrogenase (ferredoxin) | 4-Methyl-2-oxopentanoate + CoA + Ferredoxin (oxidized form 4:2) <-> CO2 + H+ + Isovaleryl-CoA + Ferredoxin (reduced form 4:2) | cytosol | - | WP_092157948.1 and WP_092157950.1 and WP_092157952.1 and WP_092157954.1 | -
3-methyl-2-oxobutanoate dehydrogenase (ferredoxin) | 3-Methyl-2-oxobutanoate + CoA + Ferredoxin (oxidized form 4:2) <-> CO2 + H+ + Isobutyryl-CoA + Ferredoxin (reduced form 4:2) | cytosol | - | WP_092157948.1 and WP_092157950.1 and WP_092157952.1 and WP_092157954.1 | -
3-methyl-2-oxopentanoate dehydrogenase (ferredoxin) | (S)-3-Methyl-2-oxopentanoate + CoA + Ferredoxin (oxidized form 4:2) <-> CO2 + H+ + 2-Methylbutanoyl-CoA + Ferredoxin (reduced form 4:2) | cytosol | - | WP_092157948.1 and WP_092157950.1 and WP_092157952.1 and WP_092157954.1 | -
Phosphate acetyltransferase | Phosphate + Propanoyl-CoA -> CoA + Propanoyl phosphate | cytosol | 2.3.1.8 | WP_092160777.1 | -
Propionate kinase | ADP + Propanoyl phosphate <-> ATP + Propionate (n-C3:0) | cytosol | 2.7.2.15 | WP_092160779.1 | -
Acetate-CoA ligase (ADP-forming) | ATP + CoA + Propionate (n-C3:0) -> ADP + Phosphate + Propanoyl-CoA | cytosol | 6.2.1.13 | WP_092161992.1 | -
Allantoate amidohydrolase | Allantoate + 2 H+ + 2 H2O -> CO2 + 2 Ammonium + (-)-Ureidoglycolate | cytosol | 3.5.3.9 | WP_092163071.1 | -
L-fucose isomerase | D Arabinose <-> D-Ribulose | cytosol | 5.3.1.3 | WP_092161431.1 | -
3,5-cyclic-nucleotide phosphodiesterase | H2O + Cyclic diguanosine monophosphate -> H+ + 5-Phosphoguanylyl(3->5)guanosine | cytosol | - | WP_092157125.1 or WP_092158215.1 or WP_092159067.1 or WP_092159930.1 or WP_092159961.1 or WP_092160072.1 or WP_092160736.1 or WP_092161554.1 or WP_092161575.1 or WP_092162194.1 or WP_092162623.1 or WP_092162646.1 or WP_092162788.1 | -
Diacetylchitobiose-6-phosphate hydrolase | Diacetylchitobiose-6-phosphate + H2O -> N-Acetyl-D-glucosamine + N-Acetyl-D-glucosamine 6-phosphate | cytosol | - | - | -
Beta-fructofuranosidase | H2O + Sucrose 6-phosphate -> D-Fructose + D-Glucose 6-phosphate | cytosol | 3.2.1.26 | - | -
Hexokinase (D-fructose:ATP) | ATP + D-Fructose -> ADP + D-Fructose 6-phosphate + H+ | cytosol | 2.7.1.4 | WP_092162856.1 | -
Phosphoglucomutase | D-Glucose 1-phosphate <-> D-Glucose 6-phosphate | cytosol | 5.4.2.5 | WP_092159340.1 or WP_092160505.1 or WP_092163287.1 | -
Galactokinase | ATP + D-Galactose <-> ADP + Alpha-D-Galactose 1-phosphate + H+ | cytosol | 2.7.1.6 | WP_092162864.1 | -
UDPglucose--hexose-1-phosphate uridylyltransferase | Alpha-D-Galactose 1-phosphate + UDPglucose <-> D-Glucose 1-phosphate + UDPgalactose | cytosol | 2.7.7.12 | WP_092162865.1 | -
UDPglucose 4-epimerase | UDPglucose <-> UDPgalactose | cytosol | 5.1.3.2 | WP_092158314.1 or WP_092159499.1 or WP_092161319.1 | -
Hydroxypyruvate reductase (NADH) | H+ + Hydroxypyruvate + NADH -> (R)-Glycerate + NAD+ | cytosol | 1.1.1.81 | WP_092159206.1 | -
Ketoinositol reductase | Myo-Inositol + NADP+ <-> H+ + NADPH + 2-Inosose | cytosol | - | - | -
2-Oxobutanoate formate lyase | 2-Oxobutanoate + CoA -> Formate + Propanoyl-CoA | cytosol | 2.3.1.54 | (WP_092158742.1 and WP_092161728.1) or (WP_092162883.1 and WP_092162884.1) | -
Phenylacetate-CoA ligase | ATP + CoA + Phenylacetic acid -> AMP + Phenylacetyl-CoA + Diphosphate | cytosol | 6.2.1.30 | WP_092157454.1 or WP_092157857.1 or WP_092162098.1 or WP_092163296.1 | -
Phosphoglycolate phosphatase | 2-Phosphoglycolate + H2O -> Glycolate + Phosphate | cytosol | 3.1.3.18 | WP_092158026.1 or WP_092159446.1 | -
Glycolate oxidase | Glycolate + Menaquinone 8 -> Glyoxylate + Menaquinol 8 | cytosol | - | WP_092160774.1 and WP_092160775.1 | -
Glycine transaminase | L-Glutamate + Glyoxylate -> 2-Oxoglutarate + Glycine | cytosol | 2.6.1.44 | WP_092159711.1 | -
Phosphomannomutase | D-Mannose 1-phosphate <-> D-Mannose 6-phosphate | cytosol | 5.4.2.8 | WP_092157656.1 or WP_092159340.1 | -
Propanal:ferredoxin oxidoreductase | H2O + Propanal + Ferredoxin (oxidized form 4:2) -> 3 H+ + Propionate (n-C3:0) + Ferredoxin (reduced form 4:2) | cytosol | - | WP_092161122.1 | -
Phosphopentomutase | Alpha-D-Ribose 1-phosphate <-> Alpha-D-Ribose 5-phosphate | cytosol | 5.4.2, 5.4.2.2, 5.4.2.7 | WP_092159340.1 | -
Phosphopentomutase 2 (deoxyribose) | 2-Deoxy-D-ribose 1-phosphate <-> 2-Deoxy-D-ribose 5-phosphate | cytosol | 5.4.2.7 | - | -
Deoxyribose-phosphate aldolase | 2-Deoxy-D-ribose 5-phosphate -> Acetaldehyde + Glyceraldehyde 3-phosphate | cytosol | 4.1.2.4 | WP_092159071.1 | -
Acetaldehyde:ferredoxin oxidoreductase | Acetaldehyde + H2O + Ferredoxin (oxidized form 4:2) -> Acetate + 3 H+ + Ferredoxin (reduced form 4:2) | cytosol | - | WP_092161122.1 | -
Amylomaltase (maltotriose) | Maltose + Maltotriose -> D-Glucose + Maltotetraose | cytosol | 2.4.1.25 | WP_092159800.1 | -
Amylomaltase (maltotetraose) | Maltose + Maltotetraose -> D-Glucose + Maltopentaose | cytosol | 2.4.1.25 | WP_092159800.1 | -
Amylomaltase (maltopentaose) | Maltose + Maltopentaose -> D-Glucose + Maltohexaose | cytosol | 2.4.1.25 | WP_092159800.1 | -
Amylomaltase (maltohexaose) | Maltose + Maltohexaose -> D-Glucose + Maltoheptaose | cytosol | 2.4.1.25 | WP_092159800.1 | -
Maltooligosyltrehalose synthase (maltoheptaose) | Maltoheptaose -> Maltopentaosyltrehalose | cytosol | - | - | -
Maltooligosyltrehalose trehalohydrolase (maltopentaosyltrehalose) | H2O + Maltopentaosyltrehalose -> Maltopentaose + Trehalose | cytosol | - | WP_092159798.1 | -
Maltooligosyltrehalose synthase (maltopentaose) | Maltopentaose -> Maltotriosyltrehalose | cytosol | - | - | -
Maltooligosyltrehalose trehalohydrolase (maltotriosyltrehalose) | H2O + Maltotriosyltrehalose -> Maltotriose + Trehalose | cytosol | - | WP_092159798.1 | -
Maltose trehalose isomerase | Trehalose <-> Maltose | cytosol | 5.4.99.16 | - | -
Maltooligosyltrehalose synthase (maltohexaose) | Maltohexaose -> Maltotetraosyltrehalose | cytosol | - | - | -
Maltooligosyltrehalose trehalohydrolase (maltotetraosyltrehalose) | H2O + Maltotetraosyltrehalose -> Maltotetraose + Trehalose | cytosol | - | WP_092159798.1 | -
Maltooligosyltrehalose synthase (maltotetraose) | Maltotetraose -> Maltosyltrehalose | cytosol | - | - | -
Maltooligosyltrehalose trehalohydrolase (maltosyltrehalose) | H2O + Maltosyltrehalose -> Maltose + Trehalose | cytosol | - | WP_092159798.1 | -